MapMan bin: RNA biosynthesis > transcriptional regulation > transcription factor (GeBP)
Species: Dioscorea dumetorum
Database: MapMan bin assignment (PLAZA 5.0)
Identifier: 15.5.28
Parent bin: RNA biosynthesis > transcriptional regulation

Genes assigned to this bin (6):
DDU526G0165, DDU272G0339, DDU341G0024, DDU550G0631, DDU143G0001, DDU479G0233
